Solute transport > carrier-mediated transport > glycerate:glycolate transporter (PLGG1)
Carpinus fangiana, MapMan bin assignment (PLAZA 5.0)

Identifier: 24.2.18
Parent bin: Solute transport > carrier-mediated transport

Genes assigned to this bin (1):
- Cfa012552
